Organism: Lotus japonicus
Source: MapMan bin assignment (MapMan store resource 543)

Genes assigned to this bin (1):
- lotjagi3g1v0288100

MapMan bin: Redox homeostasis > controlled reactive oxygen generation > xanthine dehydrogenase
Identifier: 10.1.2
Parent bin: Redox homeostasis > controlled reactive oxygen generation
